S-adenosyl-L-methionine biosynthesis in Gracilibacillus thailandensis

Class: Amino-acid biosynthesis. Proteins placed by automatic annotation (unreviewed entries).

Sub-pathway: S-adenosyl-L-methionine from L-methionine
Step 1 of 1: methionine adenosyltransferase (EC 2.5.1.6). Genes: metK (GH885_04645, A0A6N7QUE5)
  L-methionine + ATP + H2O = S-adenosyl-L-methionine + phosphate + diphosphate [RHEA:21080]
